Cell division > DNA replication > preinitiation > MCM replicative DNA helicase complex > component MCM6
Lotus japonicus, MapMan bin assignment (MapMan store resource 543)

Identifier: 13.1.1.2.5
Parent bin: Cell division > DNA replication > preinitiation > MCM replicative DNA helicase complex

Genes assigned to this bin (1):
- lotjagi6g1v0247200
